A KEGG organism pathway
Organism: Kyrpidia spormannii (Prokaryotes > Bacteria > Bacilli > Kyrpidia)
Genes are placed on KEGG's reference pathway by orthology. The organism may not use every step.

## Reactions
- Phosphonoacetaldehyde => Acetaldehyde. Phosphonoacetaldehyde + H2O <=> Acetaldehyde + Orthophosphate (R00747, EC 3.11.1.1). Catalysed by phosphonoacetaldehyde hydrolase: CVV65_06365.
- Methylphosphonate => alpha-D-Ribose 1-methylphosphonate 5-triphosphate. ATP + Methylphosphonate <=> alpha-D-Ribose 1-methylphosphonate 5-triphosphate + Adenine (R10185, EC 2.7.8.37). Catalysed by alpha-D-ribose 1-methylphosphonate 5-triphosphate synthase subunit PhnL: CVV65_15315; alpha-D-ribose 1-methylphosphonate 5-triphosphate synthase subunit PhnI: CVV65_15330; alpha-D-ribose 1-methylphosphonate 5-triphosphate synthase subunit PhnH: phnH (CVV65_15335); alpha-D-ribose 1-methylphosphonate 5-triphosphate synthase subunit PhnG: phnG (CVV65_15340).
- alpha-D-Ribose 1-methylphosphonate 5-triphosphate => alpha-D-Ribose 1-methylphosphonate 5-phosphate. alpha-D-Ribose 1-methylphosphonate 5-triphosphate + H2O <=> alpha-D-Ribose 1-methylphosphonate 5-phosphate + Diphosphate (R10186, EC 3.6.1.63). Catalysed by alpha-D-ribose 1-methylphosphonate 5-triphosphate diphosphatase: CVV65_15350.
- alpha-D-Ribose 1-methylphosphonate 5-phosphate => Methane + alpha-D-Ribose 1,2-cyclic phosphate 5-phosphate. alpha-D-Ribose 1-methylphosphonate 5-phosphate + S-Adenosyl-L-methionine + Reduced acceptor <=> alpha-D-Ribose 1,2-cyclic phosphate 5-phosphate + Methane + L-Methionine + 5'-Deoxyadenosine + Acceptor (R10204, EC 4.7.1.1). Catalysed by alpha-D-ribose 1-methylphosphonate 5-phosphate C-P lyase: CVV65_15325.
- alpha-D-Ribose 1,2-cyclic phosphate 5-phosphate => D-Ribose 2,5-bisphosphate. alpha-D-Ribose 1,2-cyclic phosphate 5-phosphate + H2O <=> D-Ribose 2,5-bisphosphate (R10972, EC 3.1.4.57). Catalysed by phosphoribosyl 1,2-cyclic phosphate 1,2-diphosphodiesterase: CVV65_15305.
- D-Ribose 2,5-bisphosphate => D-Ribose 5-phosphate. D-Ribose 2,5-bisphosphate + H2O <=> D-Ribose 5-phosphate + Orthophosphate (R10973, EC 3.1.4.57). Catalysed by phosphoribosyl 1,2-cyclic phosphate 1,2-diphosphodiesterase: CVV65_15305.
- 2-Aminoethylphosphonate => Phosphonoacetaldehyde. 2-Aminoethylphosphonate + Pyruvate <=> Phosphonoacetaldehyde + L-Alanine (R04152, EC 2.6.1.37). Catalysed by 2-aminoethylphosphonate-pyruvate transaminase: phnW (CVV65_06375).
- (1R)-(2-Amino-1-hydroxyethyl)phosphonate => Phosphonoacetaldehyde. (1R)-(2-Amino-1-hydroxyethyl)phosphonate <=> Phosphonoacetaldehyde + Ammonia (R13195, EC 4.3.1.33). Catalysed by (R)-1-hydroxy-2-aminoethylphosphonate ammonia-lyase: CVV65_06370.

The pathway described above: Phosphonate and phosphinate metabolism - Kyrpidia spormannii
KEGG pathway kyr00440
Class: Metabolism > Metabolism of other amino acids

Natural products containing carbon-phosphorous bonds, so-called C-P compounds, are derivatives of phosphonate and phosphinate with substitution of alkyl group for hydrogen of phosphorus-hydrogen bonds. C-P compounds have been found in many organisms, but only protists and bacteria, mostly Actinobacteria, have biosynthetic capacity. A common reaction in the biosynthetic pathway is C-P bond forming reaction from phosphoenolpyruvate (PEP) to phosphonopyruvate (PnPy) catalyzed by PEP phosphomutase. 2-Aminoethylphosphonate (AEP) is the most abundant C-P compound in the natural world. AEP derivatives include phosphonoprotein, phosphonoglycan, and phosphonolipid. Other known C-P compounds are bioactive substances used in medicine (antibiotics) and agriculture (herbicide) such as fosfomycin, FR-33289, rhizocticin, and bialaphos.
